Organism: Leptothrix ochracea L12. Proteins placed by automatic annotation (unreviewed entries).

Member: preQ1 synthase (EC 1.7.1.13). Genes: queF (LepocDRAFT_00000060, I4Z4Y7)
  7-aminomethyl-7-carbaguanine + 2 NADP(+) = 7-cyano-7-carbaguanine + 2 NADPH + 3 H(+) [RHEA:13409]

Pathway: tRNA-queuosine biosynthesis (trna modification) in Leptothrix ochracea L12.
